Protein homeostasis > ubiquitin-proteasome system > ubiquitin-fold protein conjugation > ubiquitin conjugation (ubiquitylation) > ubiquitin-ligase E3 activities > RING-domain E3 ligase activities
Eragrostis curvula, MapMan bin assignment (PLAZA 5.0)

Identifier: 19.2.2.1.4.3
Parent bin: Protein homeostasis > ubiquitin-proteasome system > ubiquitin-fold protein conjugation > ubiquitin conjugation (ubiquitylation) > ubiquitin-ligase E3 activities
Child terms with annotated genes: Protein homeostasis > ubiquitin-proteasome system > ubiquitin-fold protein conjugation > ubiquitin conjugation (ubiquitylation) > ubiquitin-ligase E3 activities > RING-domain E3 ligase activities > RING-C2-class E3 ligase (1); Protein homeostasis > ubiquitin-proteasome system > ubiquitin-fold protein conjugation > ubiquitin conjugation (ubiquitylation) > ubiquitin-ligase E3 activities > RING-domain E3 ligase activities > E3 ubiquitin ligase (LOG2/LUL) (3); Protein homeostasis > ubiquitin-proteasome system > ubiquitin-fold protein conjugation > ubiquitin conjugation (ubiquitylation) > ubiquitin-ligase E3 activities > RING-domain E3 ligase activities > E3 ubiquitin ligase (BRG) (2); Protein homeostasis > ubiquitin-proteasome system > ubiquitin-fold protein conjugation > ubiquitin conjugation (ubiquitylation) > ubiquitin-ligase E3 activities > RING-domain E3 ligase activities > RING-HC-class E3 ligase (46); Protein homeostasis > ubiquitin-proteasome system > ubiquitin-fold protein conjugation > ubiquitin conjugation (ubiquitylation) > ubiquitin-ligase E3 activities > RING-domain E3 ligase activities > RING-H2-class ligase activities (145); Protein homeostasis > ubiquitin-proteasome system > ubiquitin-fold protein conjugation > ubiquitin conjugation (ubiquitylation) > ubiquitin-ligase E3 activities > RING-domain E3 ligase activities > RING-v-class E3 ligase (14); Protein homeostasis > ubiquitin-proteasome system > ubiquitin-fold protein conjugation > ubiquitin conjugation (ubiquitylation) > ubiquitin-ligase E3 activities > RING-domain E3 ligase activities > E3 ubiquitin ligase (SINA) (17); Protein homeostasis > ubiquitin-proteasome system > ubiquitin-fold protein conjugation > ubiquitin conjugation (ubiquitylation) > ubiquitin-ligase E3 activities > RING-domain E3 ligase activities > E3 ubiquitin ligase (DA2) (2); Protein homeostasis > ubiquitin-proteasome system > ubiquitin-fold protein conjugation > ubiquitin conjugation (ubiquitylation) > ubiquitin-ligase E3 activities > RING-domain E3 ligase activities > E3 ubiquitin ligase (PIR) (6); Protein homeostasis > ubiquitin-proteasome system > ubiquitin-fold protein conjugation > ubiquitin conjugation (ubiquitylation) > ubiquitin-ligase E3 activities > RING-domain E3 ligase activities > E3 ubiquitin ligase (FLY) (1)

Protein homeostasis > ubiquitin-proteasome system > ubiquitin-fold protein conjugation > ubiquitin conjugation (ubiquitylation) > ubiquitin-ligase E3 activities > RING-domain E3 ligase activities > RING-C2-class E3 ligase (1):
EJB05_37592

Protein homeostasis > ubiquitin-proteasome system > ubiquitin-fold protein conjugation > ubiquitin conjugation (ubiquitylation) > ubiquitin-ligase E3 activities > RING-domain E3 ligase activities > E3 ubiquitin ligase (LOG2/LUL) (3):
EJB05_07301, EJB05_30430, EJB05_35422

Protein homeostasis > ubiquitin-proteasome system > ubiquitin-fold protein conjugation > ubiquitin conjugation (ubiquitylation) > ubiquitin-ligase E3 activities > RING-domain E3 ligase activities > E3 ubiquitin ligase (BRG) (2):
EJB05_50187 EJB05_50192

Protein homeostasis > ubiquitin-proteasome system > ubiquitin-fold protein conjugation > ubiquitin conjugation (ubiquitylation) > ubiquitin-ligase E3 activities > RING-domain E3 ligase activities > RING-HC-class E3 ligase (46):
EJB05_08617, EJB05_13104, EJB05_23869, EJB05_52989, EJB05_52149, EJB05_23194, EJB05_07179, EJB05_44082, EJB05_50018, EJB05_12953, EJB05_16257, EJB05_18927, EJB05_10700, EJB05_37243, EJB05_19111, EJB05_09947, EJB05_07847, EJB05_46542, EJB05_18869, EJB05_41517, EJB05_51466, EJB05_40158, EJB05_05203, EJB05_26486, EJB05_22142,
EJB05_10805, EJB05_06552, EJB05_34376, EJB05_16864, EJB05_07590, EJB05_23670, EJB05_46564, EJB05_43963, EJB05_40196, EJB05_06140, EJB05_18053, EJB05_18016, EJB05_06311, EJB05_20377, EJB05_18644, EJB05_03057, EJB05_48528, EJB05_00060, EJB05_56726, EJB05_53562, EJB05_56781

Protein homeostasis > ubiquitin-proteasome system > ubiquitin-fold protein conjugation > ubiquitin conjugation (ubiquitylation) > ubiquitin-ligase E3 activities > RING-domain E3 ligase activities > RING-H2-class ligase activities (145):
EJB05_54895, EJB05_47752, EJB05_21225, EJB05_37728, EJB05_21251, EJB05_47710, EJB05_47585, EJB05_25063, EJB05_30547, EJB05_18589, EJB05_55311, EJB05_19948, EJB05_01841, EJB05_37848, EJB05_25260, EJB05_52028, EJB05_25587, EJB05_23521, EJB05_40939, EJB05_53501, EJB05_19499, EJB05_31389, EJB05_47798, EJB05_25074, EJB05_39650,
EJB05_19069, EJB05_57684, EJB05_42090, EJB05_47744, EJB05_02261, EJB05_17516, EJB05_26705, EJB05_19184, EJB05_48100, EJB05_21247, EJB05_33579, EJB05_43674, EJB05_43740, EJB05_36512, EJB05_42093, EJB05_37799, EJB05_08877, EJB05_30833, EJB05_45522, EJB05_36722, EJB05_41132, EJB05_36286, EJB05_32574, EJB05_47786, EJB05_35092,
EJB05_08466, EJB05_42095, EJB05_25070, EJB05_25061, EJB05_25073, EJB05_25047, EJB05_52780, EJB05_07873, EJB05_21159, EJB05_55931, EJB05_21277, EJB05_19998, EJB05_21252, EJB05_18917, EJB05_25043, EJB05_42101, EJB05_02268, EJB05_56436, EJB05_42089, EJB05_51229, EJB05_21147, EJB05_20369, EJB05_33445, EJB05_41134, EJB05_00632,
EJB05_42274, EJB05_07995, EJB05_20000, EJB05_20109, EJB05_21485, EJB05_30816, EJB05_42091, EJB05_30551, EJB05_19592, EJB05_04149, EJB05_11244, EJB05_07996, EJB05_11215, EJB05_12810, EJB05_03875, EJB05_36584, EJB05_33406, EJB05_19997, EJB05_29859, EJB05_55210, EJB05_14942, EJB05_47413, EJB05_21222, EJB05_41141, EJB05_25068,
EJB05_48644, EJB05_51577, EJB05_20014, EJB05_39647, EJB05_47973, EJB05_17341, EJB05_55321, EJB05_40885, EJB05_32984, EJB05_39923, EJB05_42125, EJB05_32575, EJB05_29477, EJB05_57983, EJB05_42122, EJB05_19544, EJB05_58035, EJB05_25064, EJB05_12713, EJB05_25055, EJB05_37806, EJB05_55269, EJB05_34423, EJB05_35093, EJB05_37849,
EJB05_46791, EJB05_42102, EJB05_21146, EJB05_12574, EJB05_33255, EJB05_39901, EJB05_45529, EJB05_51363, EJB05_25049, EJB05_02005, EJB05_32577, EJB05_52145, EJB05_21158, EJB05_21908, EJB05_08162, EJB05_19514, EJB05_33603, EJB05_32576, EJB05_31173, EJB05_43405

Protein homeostasis > ubiquitin-proteasome system > ubiquitin-fold protein conjugation > ubiquitin conjugation (ubiquitylation) > ubiquitin-ligase E3 activities > RING-domain E3 ligase activities > RING-v-class E3 ligase (14):
EJB05_30256, EJB05_42997, EJB05_35064, EJB05_26958, EJB05_31856, EJB05_26961, EJB05_55872, EJB05_21119, EJB05_30868, EJB05_25569, EJB05_18130, EJB05_41954, EJB05_46879, EJB05_35063

Protein homeostasis > ubiquitin-proteasome system > ubiquitin-fold protein conjugation > ubiquitin conjugation (ubiquitylation) > ubiquitin-ligase E3 activities > RING-domain E3 ligase activities > E3 ubiquitin ligase (SINA) (17):
EJB05_32793 EJB05_33774 EJB05_42457 EJB05_31813 EJB05_51332 EJB05_31837 EJB05_32769 EJB05_32891 EJB05_31814 EJB05_10726 EJB05_32776 EJB05_31841 EJB05_25365 EJB05_31815 EJB05_06588 EJB05_24148 EJB05_30177

Protein homeostasis > ubiquitin-proteasome system > ubiquitin-fold protein conjugation > ubiquitin conjugation (ubiquitylation) > ubiquitin-ligase E3 activities > RING-domain E3 ligase activities > E3 ubiquitin ligase (DA2) (2):
EJB05_25032, EJB05_41774

Protein homeostasis > ubiquitin-proteasome system > ubiquitin-fold protein conjugation > ubiquitin conjugation (ubiquitylation) > ubiquitin-ligase E3 activities > RING-domain E3 ligase activities > E3 ubiquitin ligase (PIR) (6):
EJB05_57114 EJB05_33961 EJB05_23969 EJB05_56814 EJB05_42814 EJB05_29937

Protein homeostasis > ubiquitin-proteasome system > ubiquitin-fold protein conjugation > ubiquitin conjugation (ubiquitylation) > ubiquitin-ligase E3 activities > RING-domain E3 ligase activities > E3 ubiquitin ligase (FLY) (1):
EJB05_12418
